L-valine biosynthesis in Mobilicoccus pelagius NBRC 104925

Class: Amino-acid biosynthesis. Proteins placed by automatic annotation (unreviewed entries).

Sub-pathway: L-valine from pyruvate
Step 1 of 4: acetolactate synthase (EC 2.2.1.6). Genes: ilvN (MOPEL_007_01090, H5UNI5), ilvB (MOPEL_007_01100, H5UNI6)
  2 pyruvate + H(+) = (2S)-2-acetolactate + CO2 [RHEA:25249]
Step 2 of 4: ketol-acid reductoisomerase (NADP(+)) (EC 1.1.1.86); ketol-acid reductoisomerase [NAD(P)(+)] (EC 1.1.1.383). Genes: ilvC (MOPEL_007_01080, H5UNI4)
  (2R)-2,3-dihydroxy-3-methylbutanoate + NADP(+) = (2S)-2-acetolactate + NADPH + H(+) [RHEA:22068]
  (2R,3R)-2,3-dihydroxy-3-methylpentanoate + NADP(+) = (S)-2-ethyl-2-hydroxy-3-oxobutanoate + NADPH + H(+) [RHEA:13493]
Step 3 of 4: dihydroxy-acid dehydratase (EC 4.2.1.9). Genes: ilvD (MOPEL_135_01470, H5UW01)
  (2R)-2,3-dihydroxy-3-methylbutanoate = 3-methyl-2-oxobutanoate + H2O [RHEA:24809]
  (2R,3R)-2,3-dihydroxy-3-methylpentanoate = (S)-3-methyl-2-oxopentanoate + H2O [RHEA:27694]
Step 4 of 4: branched-chain-amino-acid transaminase (EC 2.6.1.42). Genes: ilvE (MOPEL_007_01050, H5UNI1)
  L-leucine + 2-oxoglutarate = 4-methyl-2-oxopentanoate + L-glutamate [RHEA:18321]
  L-valine + 2-oxoglutarate = 3-methyl-2-oxobutanoate + L-glutamate [RHEA:24813]
  L-isoleucine + 2-oxoglutarate = (S)-3-methyl-2-oxopentanoate + L-glutamate [RHEA:24801]
